Bacterial chemotaxis - Rosistilla oblonga
KEGG pathway rol02030
Organism: Rosistilla oblonga (Prokaryotes > Bacteria > Planctomycetota > Rosistilla)
Derived from the reference map by orthology, which does not show that the pathway is active here.
Class: Cellular Processes > Cell motility

[Interactions and regulation (reference wiring, genes placed by orthology)]
cheA activates cheY_1 group (cheY_1, cheY_3, cheY_4, cheY_5) and cheB1/rpfC_2/bvgS by phosphorylation.
cheB1/rpfC_2/bvgS activates and inhibits bdlA/pctB_1/pctB_2 by demethylation.
bdlA/pctB_1/pctB_2 activates the complex of cheW + cheA.
cheY_1 group acts indirectly on the complex of fliN_1/fliN_2 + fliM + fliG_1/fliG_2.
The complex of fliN_1/fliN_2 + fliM + fliG_1/fliG_2 acts indirectly on the complex of pomA + yiaD/motB.
cheR2/rpfC_2/bvgS activates and inhibits bdlA/pctB_1/pctB_2 by methylation.
CA51_48030 [cheX] inhibits cheY_1 group by dephosphorylation.
fliN_1/fliN_2 inhibits cheY_1 group by dephosphorylation.
D-Ribose activates rbsB_1/rbsB_2.

[Genes]
bdlA (CA51_01910): Biofilm dispersion protein BdlA [K03406]
pctB_1 (CA51_08660): Methyl-accepting chemotaxis protein PctB [K03406]
pctB_2 (CA51_48080): Methyl-accepting chemotaxis protein PctB [K03406]
rbsB_1 (CA51_49040): D-ribose-binding periplasmic protein precursor [K10439]
rbsB_2 (CA51_51990): D-ribose-binding periplasmic protein precursor [K10439]
cheA (CA51_48060): Chemotaxis protein CheA [K03407; EC 2.7.13.3]
cheW (CA51_48070): Chemotaxis protein CheW [K03408]
cheY_1 (CA51_04010): Chemotaxis protein CheY [K03413]
cheY_3 (CA51_35940): Chemotaxis protein CheY [K03413]
cheY_4 (CA51_46350): Chemotaxis protein CheY [K03413]
cheY_5 (CA51_48040): Chemotaxis protein CheY [K03413]
CA51_48030: hypothetical protein [K03409]
cheB1 (CA51_48090): Chemotaxis response regulator protein-glutamate methylesterase of group 1 operon [K03412; EC 3.1.1.61, 3.5.1.44]
rpfC_2 (CA51_30870): Sensory/regulatory protein RpfC [K13924; EC 2.1.1.80, 3.1.1.61]
bvgS (CA51_46360): Virulence sensor protein BvgS precursor [K13924; EC 2.1.1.80, 3.1.1.61]
cheR2 (CA51_48100): Chemotaxis protein methyltransferase Cher2 [K00575; EC 2.1.1.80]
fliG_1 (CA51_09790): Flagellar motor switch protein FliG [K02410]
fliG_2 (CA51_38710): Flagellar motor switch protein FliG [K02410]
fliM (CA51_07030): Flagellar motor switch protein FliM [K02416]
fliN_1 (CA51_28270): Flagellar motor switch protein FliN [K02417]
fliN_2 (CA51_51640): Flagellar motor switch protein FliN [K02417]
pomA (CA51_51670): Chemotaxis protein PomA [K02556]
yiaD (CA51_43310): putative lipoprotein YiaD precursor [K02557]
motB (CA51_51660): Motility protein B [K02557]
